Klf6
Organism: Mus musculus (translated from human by orthology)
Evidence: text mining, prediction, high-throughput screens or automatic expansion of pathway diagrams; not curated as such by hand
Identifier: Q8BPQ2

Text-mined or predicted regulation:
1. Esr1 (Estrogen receptor) regulates transcription of Klf6 [HTRIdb, PAZAR, DoRothEA confidence D; PMID 18414489]
2. Jun (Transcription factor Jun) induces transcription of Klf6 [ARACNe-GTEx, ENCODE-proximal, GEREDB, ReMap, DoRothEA confidence C; PMID 15378003]
3. Transcription factors without a cited paper, each regulates transcription of Klf6: Arid2, Arid3a, Atf2, Bach2, Bcl6, Bhlhe40, Cebpd, Crem, E2f6, E2f7, Etv4, Fosl1, Foxk2, Foxm1, Foxp2, Hbp1, Hnf1b, Irf1, Kdm5b, Klf3, Klf6, Maf, Mnt, Mybl2, Nr1h2, Pax6, Pknox1, Rela, Smad1, Smad3, Smad4, Smad5, Sox13, Sox6, Sox9, Sp4, Srebf1, Srf, Stat5a, Stat5b, Tcf12, Tcf4, Tcf7l2, Zc3h8, Zeb1, Zfp384, Zkscan1, Znf207, Znf318 [ReMap, DoRothEA confidence D]; Atf3, Fosl2, Junb, Jund [ARACNe-GTEx, ReMap, DoRothEA confidence C]; Batf, Bcl3, Ebf1, Nfkb1, Spi1 [ENCODE-distal]; Bcl11a [ENCODE-distal, ReMap, DoRothEA confidence D]; Cebpa, Ctcf, E2f4, Foxa1, Gata2, Gata3, Hnf4a, Mitf, Runx1, Tal1, Tfap2c, Znf263 [PAZAR, DoRothEA confidence D]; Egr1 [ARACNe-GTEx, PAZAR, DoRothEA confidence D]; Ets1, Fos [ARACNe-GTEx, PAZAR, ReMap, DoRothEA confidence B]; Mef2a [ENCODE-proximal, HOCOMOCO, JASPAR, ReMap, DoRothEA confidence C]; Mef2c [ENCODE-proximal]; Pax5 [ENCODE-distal, ENCODE-proximal, ReMap, DoRothEA confidence D]; Tbp [JASPAR, ReMap, DoRothEA confidence C]